D-gluconate degradation in Notechis scutatus

Class: Carbohydrate acid metabolism. Proteins placed by automatic annotation (unreviewed entries).

Member: gluconokinase (EC 2.7.1.12). Genes: IDNK (A0A6J1UJW9)
  D-gluconate + ATP = 6-phospho-D-gluconate + ADP + H(+) [RHEA:19433]
